Lysine biosynthesis in Candidatus Methylomirabilis oxyfera

Genome GCA_000091165.1 (Other_Bacteria); 8 of 12 orthologous groups present.

- MetL1, Aspartate kinase (COG0527; EC 2.7.2.4): DAMO_1197 (CBE68257.1, 412 aa)
- Asd, Aspartate-semialdehyde dehydrogenase (COG0136; EC 1.2.1.11): DAMO_1342 (CBE68402.1, 339 aa)
- DapA, 4-hydroxy-tetrahydrodipicolinate synthase (COG0329; EC 4.3.3.7): DAMO_2316 (CBE69366.1, 294 aa)
- DapB, 4-hydroxy-tetrahydrodipicolinate reductase (COG0289; EC 1.17.1.8): DAMO_2315 (CBE69365.1, 268 aa)
- AbgB, N-acetyldiaminopimelate deacetylase (COG1473; EC 3.5.1.47): DAMO_1458 (CBE68518.1, 389 aa)
- DapF, Diaminopimelate epimerase (COG0253; EC 5.1.1.7): DAMO_2317 (CBE69367.1, 274 aa)
- LysA, Diaminopimelate decarboxylase (COG0019; EC 4.1.1.20): DAMO_0097 (CBE67215.1, 435 aa), DAMO_2318 (CBE69368.1, 418 aa)
- LysX, LysW-2-aminoadipate ligase (COG0189; EC 6.3.2.43): DAMO_0462 (CBE67539.1, 291 aa), DAMO_2611 (CBE69684.1, 290 aa)
Not found in this genome: DapD (COG2171), ARO8 (COG1167), Lys2b (COG3320), Saccharopine reductase (COG1748)
